# Mismatch repair - Astyanax mexicanus (Mexican tetra)
KEGG pathway amex03430
Organism: Astyanax mexicanus (Mexican tetra) (Eukaryotes > Animals > Fishes > Characiformes)
Projected from a reference pathway through KEGG orthologs, so not all of it need apply to this organism.
Class: Genetic Information Processing > Replication and repair

[Genes]
* pold1 (103023852): DNA polymerase delta catalytic subunit [K02327; EC 2.7.7.7]
* pold2 (103044605): DNA polymerase delta subunit 2 [K02328]
* ssbp1 (103023330): single-stranded DNA-binding protein, mitochondrial [K03111]
* pold3 (103045251): DNA polymerase delta subunit 3 [K03504]
* 103021994: DNA polymerase delta subunit 4 [K03505]
* 125802913: DNA polymerase delta subunit 4 [K03505]
* pcna (103027123): proliferating cell nuclear antigen [K04802]
* rpa1 (103028131): replication protein A 70 kDa DNA-binding subunit [K07466]
* mlh1 (103025348): DNA mismatch repair protein MLH1 [K08734]
* msh2 (103047089): DNA mismatch repair protein MSH2 [K08735]
* msh3 (103037699): DNA mismatch repair protein MSH3 [K08736]
* msh6 (103027666): DNA mismatch repair protein MSH6 [K08737]
* mlh3 (103038515): DNA mismatch repair protein MLH3 [K08739]
* 103021798: replication factor A2 [K10739]
* rpa2 (103025594): replication protein A 32 kDa subunit [K10739]
* rpa3 (103029225): replication protein A 14 kDa subunit [K10740]
* exo1 (103044915): exonuclease 1 [K10746; EC 3.1.-.-]
* lig1 (103035285): DNA ligase 1 isoform X1 [K10747; EC 6.5.1.1, 6.5.1.6, 6.5.1.7]
* rfc1 (103044243): replication factor C subunit 1 [K10754]
* rfc2 (103030272): replication factor C subunit 2 [K10755]
* rfc4 (103036595): replication factor C subunit 4 [K10755]
* rfc3 (103031920): replication factor C subunit 3 [K10756]
* rfc5 (103039707): replication factor C subunit 5 [K10756]
* pms2 (103026327): DNA mismatch repair protein PMS2 [K10858]
